Pathway: Aminoacyl-tRNA biosynthesis - Corynebacterium falsenii
KEGG pathway cfn00970
Organism: Corynebacterium falsenii (Prokaryotes > Bacteria > Actinomycetota > Corynebacterium)
The steps and any description are KEGG's general ones. This genome's genes are matched to them by orthology.
Class: Genetic Information Processing > Translation

Reactions
* L-Glutamate => L-Glutamyl-tRNA(Glu). tRNA(Glu) + L-Glutamate + ATP <=> L-Glutamyl-tRNA(Glu) + Diphosphate + AMP (R05578, EC 6.1.1.17). Catalysed by glutamyl-tRNA synthetase: CFAL_06900, CFAL_11335.

Other genes on the map
* CFAL_00065: tRNA-Ala [K14218]
* CFAL_02835: tRNA-Ala [K14218]
* CFAL_03665: tRNA-Ala [K14218]
* CFAL_02665: tRNA-Arg [K14219]
* CFAL_03145: tRNA-Arg [K14219]
* CFAL_07470: tRNA-Arg [K14219]
* CFAL_11380: tRNA-Arg [K14219]
* CFAL_11405: tRNA-Arg [K14219]
* CFAL_03655: tRNA-Asn [K14220]
* CFAL_02345: tRNA-Asp [K14221]
* CFAL_02350: tRNA-Asp [K14221]
* CFAL_05995: tRNA-Cys [K14222]
* CFAL_06895: tRNA-Gln [K14223]
* CFAL_08395: tRNA-Gln [K14223]
* CFAL_02340: tRNA-Glu [K14224]
* CFAL_06840: tRNA-Glu [K14224]
* CFAL_06890: tRNA-Glu [K14224]
* CFAL_01055: tRNA-Gly [K14225]
* CFAL_03205: tRNA-Gly [K14225]
* CFAL_05980: tRNA-Gly [K14225]
* CFAL_05990: tRNA-Gly [K14225]
* CFAL_06000: tRNA-Gly [K14225]
* CFAL_03130: tRNA-His [K14226]
* CFAL_00060: tRNA-Ile [K14227]
* CFAL_00235: tRNA-Leu [K14228]
* CFAL_03060: tRNA-Leu [K14228]
* CFAL_04710: tRNA-Leu [K14228]
* CFAL_05400: tRNA-Leu [K14228]
* CFAL_08315: tRNA-Leu [K14228]
* CFAL_02330: tRNA-Lys [K14229]
* CFAL_03110: tRNA-Lys [K14229]
* CFAL_03975: tRNA-Met [K14230]
* CFAL_08770: tRNA-Met [K14230]
* CFAL_10375: tRNA-Met [K14230]
* CFAL_02355: tRNA-Phe [K14231]
* CFAL_03215: tRNA-Pro [K14232]
* CFAL_05090: tRNA-Pro [K14232]
* CFAL_11115: tRNA-Pro [K14232]
* CFAL_11315: tRNA-Ser [K14233]
* CFAL_11355: tRNA-Ser [K14233]
* CFAL_11410: tRNA-Ser [K14233]
* CFAL_11435: tRNA-Ser [K14233]
* CFAL_02080: tRNA-Thr [K14234]
* CFAL_10380: tRNA-Thr [K14234]
* CFAL_10955: tRNA-Thr [K14234]
* CFAL_10370: tRNA-Trp [K14235]
* CFAL_10385: tRNA-Tyr [K14236]
* CFAL_04025: tRNA-Val [K14237]
* CFAL_05975: tRNA-Val [K14237]
* CFAL_05985: tRNA-Val [K14237]
* CFAL_07150: glutamyl-tRNA amidotransferase subunit
* CFAL_07095: aspartyl/glutamyl-tRNA amidotransferase subunit
* CFAL_07155: aspartyl/glutamyl-tRNA amidotransferase subunit
